# Porphyrin metabolism - Aristolochia californica
KEGG pathway acak00860
Organism: Aristolochia californica (Eukaryotes > Plants > other Core angiosperms > Birthwort family)
The steps and any description are KEGG's general ones. This genome's genes are matched to them by orthology.
Only part of this genome's gene assignments is listed here.
Class: Metabolism > Metabolism of cofactors and vitamins

Reactions:
  Uroporphyrinogen III => Precorrin 2. 2 S-Adenosyl-L-methionine + Uroporphyrinogen III <=> 2 S-Adenosyl-L-homocysteine + Precorrin 2 (R03194, EC 2.1.1.107). Catalysed by uroporphyrin-III C-methyltransferase: 137963021.
  (S)-4-Amino-5-oxopentanoate => 5-Aminolevulinate. 5-Aminolevulinate <=> (S)-4-Amino-5-oxopentanoate (R02272, EC 5.4.3.8). Catalysed by glutamate-1-semialdehyde 2,1-aminomutase: 137962556.
  Coproporphyrinogen III => Protoporphyrinogen IX. Coproporphyrinogen III + Oxygen <=> Protoporphyrinogen IX + 2 CO2 + 2 H2O (R03220, EC 1.3.3.3). Catalysed by coproporphyrinogen III oxidase: 137953038.
  Sirohydrochlorin => Siroheme. Siroheme + 2 H+ <=> Fe2+ + Sirohydrochlorin (R02864, EC 4.99.1.4). Catalysed by sirohydrochlorin ferrochelatase: 137941799.
  Protoporphyrin => Magnesium protoporphyrin. ATP + Protoporphyrin + Magnesium cation + H2O <=> ADP + Orthophosphate + Magnesium protoporphyrin + 2 H+ (R03877, EC 6.6.1.1). Catalysed by magnesium chelatase subunit H: 137955302; magnesium chelatase subunit D: 137955560; magnesium chelatase subunit I: 137951371.
  Magnesium protoporphyrin => Magnesium protoporphyrin monomethyl ester. S-Adenosyl-L-methionine + Magnesium protoporphyrin <=> S-Adenosyl-L-homocysteine + Magnesium protoporphyrin monomethyl ester (R04237, EC 2.1.1.11). Catalysed by magnesium-protoporphyrin O-methyltransferase: 137934592.
  Magnesium protoporphyrin monomethyl ester => 13(1)-Hydroxy-magnesium-protoporphyrin IX 13-monomethyl ester. Magnesium protoporphyrin monomethyl ester + NADPH + H+ + Oxygen <=> 13(1)-Hydroxy-magnesium-protoporphyrin IX 13-monomethyl ester + NADP+ + H2O (R06265, EC 1.14.13.81). Catalysed by magnesium-protoporphyrin IX monomethyl ester (oxidative) cyclase: 137957247.
  13(1)-Hydroxy-magnesium-protoporphyrin IX 13-monomethyl ester => 13(1)-Oxo-magnesium-protoporphyrin IX 13-monomethyl ester. 13(1)-Hydroxy-magnesium-protoporphyrin IX 13-monomethyl ester + NADPH + H+ + Oxygen <=> 13(1)-Oxo-magnesium-protoporphyrin IX 13-monomethyl ester + NADP+ + 2 H2O (R06266, EC 1.14.13.81). Catalysed by magnesium-protoporphyrin IX monomethyl ester (oxidative) cyclase: 137957247.
  13(1)-Oxo-magnesium-protoporphyrin IX 13-monomethyl ester => Divinylprotochlorophyllide. 13(1)-Oxo-magnesium-protoporphyrin IX 13-monomethyl ester + NADPH + H+ + Oxygen <=> Divinylprotochlorophyllide + NADP+ + 2 H2O (R06267, EC 1.14.13.81). Catalysed by magnesium-protoporphyrin IX monomethyl ester (oxidative) cyclase: 137957247.
  Pheophorbide a => Red chlorophyll catabolite. Pheophorbide a + 2 Reduced ferredoxin + 2 H+ + Oxygen <=> Red chlorophyll catabolite + 2 Oxidized ferredoxin (R08921, EC 1.14.15.17). Catalysed by pheophorbide a oxygenase: 137944271.
  7(1)-Hydroxychlorophyll a => Chlorophyll a. 7(1)-Hydroxychlorophyll a + 2 Reduced ferredoxin + 2 H+ <=> Chlorophyll a + 2 Oxidized ferredoxin + H2O (R09071, EC 1.17.7.2). Catalysed by 7-hydroxymethyl chlorophyll a reductase: 137962307.
  Divinyl chlorophyllide a => Chlorophyllide. Divinyl chlorophyllide a + NADPH + H+ <=> Chlorophyllide + NADP+ (R06272, EC 1.3.1.75). Catalysed by divinyl chlorophyllide a 8-vinyl-reductase: 137956620.
  Divinylprotochlorophyllide => Protochlorophyllide. Divinylprotochlorophyllide + NADPH + H+ <=> Protochlorophyllide + NADP+ (R06896, EC 1.3.1.75). Catalysed by divinyl chlorophyllide a 8-vinyl-reductase: 137956620.
  Fe2+ => Fe3+. Oxygen + 4 Fe2+ + 4 H+ <=> 4 Fe3+ + 2 H2O (R00078, EC 1.16.3.1). Catalysed by ferritin heavy chain: 137940695; frataxin: 137941336.
  Biliverdin => (3Z)-Phytochromobilin. (3Z)-Phytochromobilin + 2 Oxidized ferredoxin <=> Biliverdin + 2 Reduced ferredoxin (R03678, EC 1.3.7.4). Catalysed by phytochromobilin:ferredoxin oxidoreductase: 137956818.
  Heme => Heme O. Heme + H2O + trans,trans-Farnesyl diphosphate <=> Heme O + Diphosphate (R07411, EC 2.5.1.141). Catalysed by heme o synthase: 137950361.
  Heme O => Heme A. Heme O + H2O + 2 Acceptor <=> Heme A + 2 Reduced acceptor (R07412, EC 1.17.99.9). Catalysed by heme a synthase: 137941924.
  Heme => Biliverdin + Fe2+. Heme + 6 Reduced ferredoxin + 3 Oxygen + 6 H+ <=> Biliverdin + Fe2+ + CO + 6 Oxidized ferredoxin + 3 H2O (R11579, EC 1.14.15.20). Catalysed by heme oxygenase (biliverdin-producing, ferredoxin): 137941408.

Modules complete in this genome:
  Heme biosynthesis, plants and bacteria, glutamate => heme (M00121)
